Organism: Oryza sativa Japonica Group
Source: MapMan bin assignment (MapMan store resource 541)

Genes assigned to this bin (2):
- LOC9266412 (large ribosomal subunit protein eL21x/eL21w)
- LOC4348839 (large ribosomal subunit protein eL21x/eL21w)

MapMan bin: Protein biosynthesis > ribosome biogenesis > large ribosomal subunit (LSU) > LSU proteome > component eL21
Identifier: 17.1.2.1.22
Parent bin: Protein biosynthesis > ribosome biogenesis > large ribosomal subunit (LSU) > LSU proteome
